Organism: Triticum aestivum
Source: MapMan bin assignment (PLAZA 5.0)

Genes assigned to this bin (3):
- LOC123045673 (30S ribosomal protein 3, chloroplastic)
- LOC123053547 (30S ribosomal protein 3, chloroplastic)
- LOC123189440 (30S ribosomal protein 3, chloroplastic)

MapMan bin: Protein biosynthesis > organelle machinery > plastidial ribosome > small ribosomal subunit proteome > component psPSRP3
Identifier: 17.7.2.2.23
Parent bin: Protein biosynthesis > organelle machinery > plastidial ribosome > small ribosomal subunit proteome
